Riboflavin biosynthesis in Microbacterium sorbitolivorans

Class: Cofactor biosynthesis. Proteins placed by automatic annotation (unreviewed entries).

Sub-pathway: 2-hydroxy-3-oxobutyl phosphate from D-ribulose 5-phosphate
Step 1 of 1: 3,4-dihydroxy-2-butanone-4-phosphate synthase (EC 4.1.99.12); GTP cyclohydrolase II (EC 3.5.4.25). Genes: ribA (DTO57_13760, A0A367XU60)
  D-ribulose 5-phosphate = (2S)-2-hydroxy-3-oxobutyl phosphate + formate + H(+) [RHEA:18457]
  GTP + 4 H2O = 2,5-diamino-6-hydroxy-4-(5-phosphoribosylamino)-pyrimidine + formate + 2 phosphate + 3 H(+) [RHEA:23704]

Sub-pathway: 5-amino-6-(D-ribitylamino)uracil from GTP
Step 2 of 4: diaminohydroxyphosphoribosylaminopyrimidine deaminase (EC 3.5.4.26); 5-amino-6-(5-phosphoribosylamino)uracil reductase (EC 1.1.1.193). Genes: ribD (DTO57_13770, A0A367XVC8)
  2,5-diamino-6-hydroxy-4-(5-phosphoribosylamino)-pyrimidine + H2O + H(+) = 5-amino-6-(5-phospho-D-ribosylamino)uracil + NH4(+) [RHEA:21868]
  5-amino-6-(5-phospho-D-ribitylamino)uracil + NADP(+) = 5-amino-6-(5-phospho-D-ribosylamino)uracil + NADPH + H(+) [RHEA:17845]

Sub-pathway: riboflavin from 2-hydroxy-3-oxobutyl phosphate and 5-amino-6-(D-ribitylamino)uracil
Step 1 of 2: 6,7-dimethyl-8-ribityllumazine synthase (EC 2.5.1.78). Genes: ribH (DTO57_13755, A0A367XTM2)
  (2S)-2-hydroxy-3-oxobutyl phosphate + 5-amino-6-(D-ribitylamino)uracil = 6,7-dimethyl-8-(1-D-ribityl)lumazine + phosphate + 2 H2O + H(+) [RHEA:26152]
